Organism: Dioscorea dumetorum
Source: MapMan bin assignment (PLAZA 5.0)

Genes assigned to this bin (1):
- DDU314G0146

MapMan bin: Vesicle trafficking > post-Golgi trafficking > vesicle tethering > Golgin-mediated tethering > golgin (GC1)
Identifier: 22.3.4.10.3
Parent bin: Vesicle trafficking > post-Golgi trafficking > vesicle tethering > Golgin-mediated tethering
